# Ribosome - Megamonas funiformis
KEGG pathway mfun03010
Organism: Megamonas funiformis (Prokaryotes > Bacteria > other Bacillota > Megamonas)
Projected from a reference pathway through KEGG orthologs, so not all of it need apply to this organism.
Class: Genetic Information Processing > Translation

[Genes]
rpsB (GXM21_04170): 30S ribosomal protein S2 [K02967]
rpsC (GXM21_02015): 30S ribosomal protein S3 [K02982]
rpsD (GXM21_02115): 30S ribosomal protein S4 [K02986]
rpsE (GXM21_02070): 30S ribosomal protein S5 [K02988]
GXM21_00080: 30S ribosomal protein S6 [K02990]
rpsG (GXM21_01965): 30S ribosomal protein S7 [K02992]
rpsH (GXM21_02055): 30S ribosomal protein S8 [K02994]
rpsI (GXM21_02755): 30S ribosomal protein S9 [K02996]
rpsJ (GXM21_01980): 30S ribosomal protein S10 [K02946]
rpsK (GXM21_02110): 30S ribosomal protein S11 [K02948]
GXM21_01960: 30S ribosomal protein S12 [K02950]
rpsM (GXM21_02105): 30S ribosomal protein S13 [K02952]
GXM21_02050: type Z 30S ribosomal protein S14 [K02954]
rpsO (GXM21_11595): 30S ribosomal protein S15 [K02956]
rpsP (GXM21_04625): 30S ribosomal protein S16 [K02959]
rpsQ (GXM21_02030): 30S ribosomal protein S17 [K02961]
rpsR (GXM21_00090): 30S ribosomal protein S18 [K02963]
rpsS (GXM21_02005): 30S ribosomal protein S19 [K02965]
rpsT (GXM21_02535): 30S ribosomal protein S20 [K02968]
GXM21_05200: 30S ribosomal protein S21 [K02970]
rplA (GXM21_01925): 50S ribosomal protein L1 [K02863]
rplB (GXM21_02000): 50S ribosomal protein L2 [K02886]
rplC (GXM21_01985): 50S ribosomal protein L3 [K02906]
rplD (GXM21_01990): 50S ribosomal protein L4 [K02926]
rplE (GXM21_02045): 50S ribosomal protein L5 [K02931]
rplF (GXM21_02060): 50S ribosomal protein L6 [K02933]
rplL (GXM21_01935): 50S ribosomal protein L7/L12 [K02935]
GXM21_00310: 50S ribosomal protein L9 [K02939]
GXM21_01930: 50S ribosomal protein L10 [K02864]
rplK (GXM21_01920): 50S ribosomal protein L11 [K02867]
rplM (GXM21_02750): 50S ribosomal protein L13 [K02871]
rplN (GXM21_02035): 50S ribosomal protein L14 [K02874]
rplO (GXM21_02080): 50S ribosomal protein L15 [K02876]
rplP (GXM21_02020): 50S ribosomal protein L16 [K02878]
rplQ (GXM21_02125): 50S ribosomal protein L17 [K02879]
rplR (GXM21_02065): 50S ribosomal protein L18 [K02881]
rplS (GXM21_05290): 50S ribosomal protein L19 [K02884]
rplT (GXM21_03805): 50S ribosomal protein L20 [K02887]
rplU (GXM21_03135): 50S ribosomal protein L21 [K02888]
rplV (GXM21_02010): 50S ribosomal protein L22 [K02890]
rplW (GXM21_01995): 50S ribosomal protein L23 [K02892]
GXM21_02040: 50S ribosomal protein L24 [K02895]
rpmA (GXM21_03145): 50S ribosomal protein L27 [K02899]
rpmB (GXM21_03685): 50S ribosomal protein L28 [K02902]
rpmC (GXM21_02025): 50S ribosomal protein L29 [K02904]
rpmD (GXM21_02075): 50S ribosomal protein L30 [K02907]
rpmE (GXM21_09675): 50S ribosomal protein L31 [K02909]
rpmF (GXM21_03070): 50S ribosomal protein L32 [K02911]
rpmG (GXM21_01905): 50S ribosomal protein L33 [K02913]
rpmH (GXM21_12540): 50S ribosomal protein L34 [K02914]
rpmI (GXM21_03800): 50S ribosomal protein L35 [K02916]
rpmJ (GXM21_02100): 50S ribosomal protein L36 [K02919]
GXM21_01955: 50S ribosomal protein L7ae-like protein [K07590]
GXM21_09615: 16S ribosomal RNA [K01977]
